Organism: Sulfitobacter sabulilitoris. Proteins placed by automatic annotation (unreviewed entries).

Sub-pathway: phosphatidylethanolamine from CDP-diacylglycerol
Step 2 of 2: phosphatidylserine decarboxylase (EC 4.1.1.65). Genes: psd (FDT80_15085, A0A5S3PHE0)
  a 1,2-diacyl-sn-glycero-3-phospho-L-serine + H(+) = a 1,2-diacyl-sn-glycero-3-phosphoethanolamine + CO2 [RHEA:20828]

Pathway: phosphatidylethanolamine biosynthesis (phospholipid metabolism) in Sulfitobacter sabulilitoris.
